alpha-Linolenic acid metabolism - Equus przewalskii (Przewalski's horse)
KEGG pathway epz00592
Organism: Equus przewalskii (Przewalski's horse) (Eukaryotes > Animals > Mammals > Perissodactyla)
The steps and any description are KEGG's general ones. This genome's genes are matched to them by orthology.
Class: Metabolism > Lipid metabolism

Reactions
OPC8-CoA => trans-2-Enoyl-OPC8-CoA. OPC8-CoA + FAD <=> trans-2-Enoyl-OPC8-CoA + FADH2 (R07888, EC 1.3.3.6). Catalysed by acyl-CoA oxidase: ACOX1 (103546599), ACOX3 (103559319).
3-Oxo-OPC8-CoA => OPC6-CoA. OPC6-CoA + Acetyl-CoA <=> CoA + 3-Oxo-OPC8-CoA (R07891, EC 2.3.1.16). Catalysed by acetyl-CoA acyltransferase 1: ACAA1 (103553900).
OPC6-CoA => trans-2-Enoyl-OPC6-CoA. OPC6-CoA + FAD <=> trans-2-Enoyl-OPC6-CoA + FADH2 (R07892, EC 1.3.3.6). Catalysed by acyl-CoA oxidase: ACOX1, ACOX3.
3-Oxo-OPC6-CoA => OPC4-CoA. OPC4-CoA + Acetyl-CoA <=> CoA + 3-Oxo-OPC6-CoA (R07895, EC 2.3.1.16). Catalysed by acetyl-CoA acyltransferase 1: ACAA1.
OPC4-CoA => trans-2-Enoyl-OPC4-CoA. OPC4-CoA + FAD <=> trans-2-Enoyl-OPC4-CoA + FADH2 (R07896, EC 1.3.3.6). Catalysed by acyl-CoA oxidase: ACOX1, ACOX3.
3-Oxo-OPC4-CoA => (+)-7-Isojasmonic acid CoA. (+)-7-Isojasmonic acid CoA + Acetyl-CoA <=> CoA + 3-Oxo-OPC4-CoA (R07899, EC 2.3.1.16). Catalysed by acetyl-CoA acyltransferase 1: ACAA1.
(9Z,12Z,15Z)-Octadecatrienoic acid => Stearidonic acid. (9Z,12Z,15Z)-Octadecatrienoic acid + Reduced acceptor + Oxygen <=> Stearidonic acid + Acceptor + 2 H2O (R07861, EC 1.14.19.-). Catalysed by acyl-CoA 6-desaturase (Delta-6 desaturase): 103543786, FADS2 (103567043).
Phosphatidylcholine => (9Z,12Z,15Z)-Octadecatrienoic acid. Phosphatidylcholine + H2O <=> 1-Acyl-sn-glycero-3-phosphocholine + (9Z,12Z,15Z)-Octadecatrienoic acid (R07859, EC 3.1.1.4). Catalysed by secretory phospholipase A2: PLA2G2E (103550322), PLA2G5 (103550324), PLA2G2A (103550325), PLA2G2D (103550326), PLA2G2F (103550327), PLA2G2C (103550328), PLA2G1B (103540599), 103551247, PLA2G10 (103551166), PLA2G12B (103557869), PLA2G12A (103562390), PLA2G3 (103566938); phospholipase B1, membrane-associated: PLB1 (103549433); cytosolic phospholipase A2: PLA2G4D (103549946), PLA2G4E (103549947), PLA2G4B (103549950), PLA2G4F (103549953), PLA2G4A (103560072); calcium-independent phospholipase A2: PLA2G6 (103565810); HRAS-like suppressor 3: 103545179, 103544513.
Phosphatidylcholine => (9Z,12Z,15Z)-Octadecatrienoic acid. Phosphatidylcholine + H2O <=> 2-Acyl-sn-glycero-3-phosphocholine + (9Z,12Z,15Z)-Octadecatrienoic acid (R07860, EC 3.1.1.32). Catalysed by HRAS-like suppressor 3: 103545179, 103544513.
